Protein modification > phosphorylation > protein aspartate phosphatase superfamily > FCP phosphatase families > subcluster D phosphatase
Vanilla planifolia, MapMan bin assignment (PLAZA 5.0)

Identifier: 18.4.26.1.2
Parent bin: Protein modification > phosphorylation > protein aspartate phosphatase superfamily > FCP phosphatase families

Genes assigned to this bin (2):
- HPP92_001996
- HPP92_020062
